# Sphingolipid metabolism - Clostridium neonatale
KEGG pathway cnn00600
Organism: Clostridium neonatale (Prokaryotes > Bacteria > Clostridia > Clostridium)
Derived from the reference map by orthology, which does not show that the pathway is active here.
Class: Metabolism > Lipid metabolism

## Reactions
- Digalactosylceramide => Galactosylceramide. Digalactosylceramide + H2O <=> Galactosylceramide + D-Galactose (R04019, EC 3.2.1.22). Catalysed by alpha-galactosidase: CNEO_0955, CNEO_2431, CNEO_4136.
- Glucosylceramide => N-Acylsphingosine. Glucosylceramide + H2O <=> D-Glucose + N-Acylsphingosine (R01498, EC 3.2.1.45). Catalysed by glucosylceramidase: CNEO_4019.
- Gangliotriaosylceramide-II3 sulfate => Lactosylceramide sulfate. Gangliotriaosylceramide-II3 sulfate + H2O <=> Lactosylceramide sulfate + N-Acetyl-D-galactosamine (R12963, EC 3.2.1.52). Catalysed by hexosaminidase: CNEO_1435.
- Globoside => alpha-D-Galactosyl-(1->4)-beta-D-galactosyl-(1->4)-beta-D-glucosyl-(1<->1)-ceramide. alpha-D-Galactosyl-(1->4)-beta-D-galactosyl-(1->4)-beta-D-glucosyl-(1<->1)-ceramide + N-Acetyl-D-galactosamine <=> Globoside + H2O (R04184, EC 3.2.1.52). Catalysed by hexosaminidase: CNEO_1435.
- alpha-D-Galactosyl-(1->4)-beta-D-galactosyl-(1->4)-beta-D-glucosyl-(1<->1)-ceramide => Lactosylceramide. alpha-D-Galactosyl-(1->4)-beta-D-galactosyl-(1->4)-beta-D-glucosyl-(1<->1)-ceramide + H2O <=> D-Galactose + Lactosylceramide (R03618, EC 3.2.1.22). Catalysed by alpha-galactosidase: CNEO_0955, CNEO_2431, CNEO_4136.
- N-Acetyl-D-galactosaminyl-(N-acetylneuraminyl)-D-galactosyl-D-glucosylceramide => GM3. N-Acetyl-D-galactosaminyl-(N-acetylneuraminyl)-D-galactosyl-D-glucosylceramide + H2O <=> GM3 + N-Acetyl-D-galactosamine (R04586, EC 3.2.1.52). Catalysed by hexosaminidase: CNEO_1435.
- GA2 => Lactosylceramide. GA2 + H2O <=> Lactosylceramide + N-Acetyl-D-galactosamine (R03492, EC 3.2.1.52). Catalysed by hexosaminidase: CNEO_1435.
- D-Glucosylsphingosine => Sphingosine. D-Glucosylsphingosine + H2O <=> D-Glucose + Sphingosine (R13178, EC 3.2.1.45). Catalysed by glucosylceramidase: CNEO_4019.
